# Protein export - Mycoavidus sp. B2-EB
KEGG pathway myco03060
Organism: Mycoavidus sp. B2-EB (Prokaryotes > Bacteria > Betaproteobacteria > Mycoavidus)
Genes are placed on KEGG's reference pathway by orthology. The organism may not use every step.
Class: Genetic Information Processing > Folding, sorting and degradation

Genes
- secY (MPB2EB_0251): protein translocase subunit SecY [K03076]
- secE (MPB2EB_0216): protein translocase subunit SecE [K03073]
- secG (MPB2EB_1136): preprotein translocase subunit SecG [K03075]
- secD (MPB2EB_1401): protein translocase subunit SecD [K03072]
- secF (MPB2EB_1402): protein-export membrane protein SecF [K03074]
- yajC (MPB2EB_1400): preprotein translocase subunit YajC [K03210]
- yidC (MPB2EB_1675): membrane protein insertase YidC [K03217]
- secA (MPB2EB_0197): protein translocase subunit SecA [K03070; EC 7.4.2.8]
- secB (MPB2EB_1516): protein-export protein SecB [K03071]
- ffh (MPB2EB_1294): signal recognition particle protein [K03106; EC 3.6.5.4]
- ftsY (MPB2EB_1495): signal recognition particle receptor FtsY [K03110]
- tatA (MPB2EB_0299): Sec-independent protein translocase protein TatA [K03116]
- tatB (MPB2EB_0300): sec-independent protein translocase protein TatB [K03117]
- tatC (MPB2EB_0301): Sec-independent protein translocase protein TatC [K03118]
- lepB (MPB2EB_0507): signal peptidase I [K03100; EC 3.4.21.89]
- lspA (MPB2EB_1410): lipoprotein signal peptidase [K03101; EC 3.4.23.36]
